Transferases: glycosyltransferases (EC 2.4) in the metabolic network rhea_BUCAI of Buchnera aphidicola subsp. Acyrthosiphon pisum (strain APS) (Acyrthosiphon pisum symbiotic bacterium)

- GMP + diphosphate <=> 5-phospho-alpha-D-ribose 1-diphosphate + guanine [generic compartment 1]. Genes: BU195 or BU251. EC 2.4.2.8, 2.4.2.22
- hypoxanthine phosphoribosyltransferase: IMP + diphosphate <=> 5-phospho-alpha-D-ribose 1-diphosphate + hypoxanthine [generic compartment 1]. Genes: BU195 or BU251. EC 2.4.2.8
- ATP phosphoribosyltransferase: diphosphate + 1-(5-phospho-beta-D-ribosyl)-ATP <=> 5-phospho-alpha-D-ribose 1-diphosphate + ATP [generic compartment 1]. Genes: BU099. EC 2.4.2.17
- purine-nucleoside phosphorylase: alpha-D-ribose 1-phosphate + a purine nucleobase <=> a purine D-ribonucleoside + phosphate [generic compartment 1]. Genes: BU541. EC 2.4.2.1
- peptidoglycan glycosyltransferase: [GlcNAc-(1->4)-Mur2Ac(oyl-L-Ala-gamma-D-Glu-L-Lys-D-Ala-D-Ala)](n)-di-trans,octa-cis-undecaprenyl diphosphate + beta-D-GlcNAc-(1->4)-Mur2Ac(oyl-L-Ala-gamma-D-Glu-L-Lys-D-Ala-D-Ala)-di-trans,octa-cis-undecaprenyl diphosphate <=> [GlcNAc-(1->4)-Mur2Ac(oyl-L-Ala-gamma-D-Glu-L-Lys-D-Ala-D-Ala)](n+1)-di-trans,octa-cis-undecaprenyl diphosphate + di-trans,octa-cis-undecaprenyl diphosphate [generic compartment 1]. Genes: BU217 or BU200. EC 2.4.99.28
- tRNA-guanosine(34) preQ1 transglycosylase: guanosine(34) in tRNA + 7-aminomethyl-7-carbaguanine <=> 7-aminomethyl-7-carbaguanosine(34) in tRNA + guanine [generic compartment 1]. Genes: BU133. EC 2.4.2.29
- S-adenosylmethionine:tRNA ribosyltransferase-isomerase: 7-aminomethyl-7-carbaguanosine(34) in tRNA + S-adenosyl-L-methionine <=> epoxyqueuosine(34) in tRNA + adenine + L-methionine [generic compartment 1]. Genes: BU132. EC 2.4.99.17
- purine-nucleoside phosphorylase: 2-deoxy-alpha-D-ribose 1-phosphate + a purine nucleobase <=> a purine 2'-deoxy-D-ribonucleoside + phosphate [generic compartment 1]. Genes: BU541. EC 2.4.2.1
- orotate phosphoribosyltransferase: orotidine 5'-phosphate + diphosphate <=> 5-phospho-alpha-D-ribose 1-diphosphate + orotate [generic compartment 1]. Genes: BU559. EC 2.4.2.10
- xanthine phosphoribosyltransferase: XMP + diphosphate <=> 5-phospho-alpha-D-ribose 1-diphosphate + xanthine [generic compartment 1]. Genes: BU251. EC 2.4.2.22
- anthranilate phosphoribosyltransferase: diphosphate + N-(5-phospho-beta-D-ribosyl)anthranilate <=> 5-phospho-alpha-D-ribose 1-diphosphate + anthranilate [generic compartment 1]. Genes: BU280. EC 2.4.2.18
- undecaprenyldiphospho-muramoylpentapeptide beta-N-acetylglucosaminyltransferase: UDP + di-trans,octa-cis-undecaprenyl diphospho-[N-acetyl-alpha-D-glucosaminyl-(1->4)]-N-acetyl-alpha-D-muramoyl-L-alanyl-D-glutamyl-meso-2,6-diaminopimeloyl-D-alanyl-D-alanine + H(+) <=> UDP-N-acetyl-alpha-D-glucosamine + di-trans,octa-cis-undecaprenyl diphospho-N-acetyl-alpha-D-muramoyl-L-alanyl-D-glutamyl-meso-2,6-diaminopimeloyl-D-alanyl-D-alanine [generic compartment 1]. Genes: BU216. EC 2.4.1.227
